Pathway: Protein export - Candidatus Xianfuyuplasma coldseepsis
KEGG pathway xcl03060
Organism: Candidatus Xianfuyuplasma coldseepsis (Prokaryotes > Bacteria > Mycoplasmatota > Xianfuyuplasma)
Derived from the reference map by orthology, which does not show that the pathway is active here.
Class: Genetic Information Processing > Folding, sorting and degradation

## Genes
secY (G4Z02_05365): preprotein translocase subunit SecY [K03076]
secG (G4Z02_00450): preprotein translocase subunit SecG [K03075]
secA (G4Z02_00630): preprotein translocase subunit SecA [K03070; EC 7.4.2.8]
ffh (G4Z02_06435): signal recognition particle protein [K03106; EC 3.6.5.4]
ftsY (G4Z02_06425): signal recognition particle-docking protein FtsY [K03110]
lspA (G4Z02_08995): signal peptidase II [K03101; EC 3.4.23.36]
